Alanine and aspartate metabolism in Lactobacillus siliginis DSM 22696
Subsystem of AGORA2 Lactobacillus siliginis DSM 22696, a genome-scale metabolic model of Lactobacillus siliginis DSM 22696, version 2.01. It holds 3 reactions and 2 genes.
Reactions are grouped by the subsystem they have in other AGORA2 strains.

1. Alanine Racemase, EC 5.1.1.1
   L-alanine ⇌ D-alanine  (cytoplasm)
   Genes: Lactobacillus_siliginis_DSM_22696__.RAST.CDS.975

2. D-alanine--D-alanine ligase (EC 6.3.2.4)
   2 D-alanine + ATP → ADP + D-Alanyl-D-alanine + H+ + phosphate  (cytoplasm)

3. Aspartate Transaminase, EC 2.6.1.1
   2-Oxoglutarate + L-aspartate ⇌ L-glutamate + Oxaloacetate  (cytoplasm)
   Genes: Lactobacillus_siliginis_DSM_22696__.RAST.CDS.664